LPS core biosynthesis in Sediminicola luteus

Class: Bacterial outer membrane biogenesis. Proteins placed by automatic annotation (unreviewed entries).

Member: lipid IVA 3-deoxy-D-manno-octulosonic acid transferase (EC 2.4.99.12). Genes: B7P33_13170 (A0A2A4G3C3)
  lipid IVA (E. coli) + CMP-3-deoxy-beta-D-manno-octulosonate = alpha-Kdo-(2->6)-lipid IVA (E. coli) + CMP + H(+) [RHEA:28066]
